Organism: Setaria italica
Source: MapMan bin assignment (PLAZA 5.0)

Genes assigned to this bin (1):
- Seita.2G327500

MapMan bin: Nutrient uptake > sulfur assimilation > sulfate assimilation > (phospho)adenosine phosphosulfate reductase (APR)
Identifier: 25.2.1.3
Parent bin: Nutrient uptake > sulfur assimilation > sulfate assimilation
